One subsystem of ecModel_batch_curated (Yeast-Species-GEMs, ec_Lachancea_fermentati_GEM), a genome-scale metabolic model of Lachancea fermentati: 35 reactions and 5 genes.

1. enoyl-ACP reductase (butanoyl-ACP), EC 1.3.1.104
   H+ + NADPH + trans-but-2-enoyl-ACP → NADP(+) + butanoyl-ACP  (mitochondrion)
   Genes: A0A1G4MCS3_LACFM

2. enoyl-ACP reductase (hexanoyl-ACP), EC 1.3.1.104
   H+ + NADPH + trans-hex-2-enoyl-ACP → NADP(+) + hexanoyl-ACP  (mitochondrion)
   Genes: A0A1G4MCS3_LACFM

3. enoyl-ACP reductase (octanoyl-ACP), EC 1.3.1.104
   H+ + NADPH + trans-oct-2-enoyl-ACP → NADP(+) + octanoyl-ACP  (mitochondrion)
   Genes: A0A1G4MCS3_LACFM

4. trans-2-enoyl-CoA reductase (n-C14:0CoA), EC 1.3.1.93
   H+ + NADPH + trans-tetradec-2-enoyl-CoA → myristoyl-CoA + NADP(+)  (endoplasmic reticulum membrane)
   Genes: A0A1G4MFP8_LACFM

5. trans-2-enoyl-CoA reductase (n-C16:0CoA), EC 1.3.1.93
   H+ + NADPH + trans-hexadec-2-enoyl-CoA → palmitoyl-CoA + NADP(+)  (endoplasmic reticulum membrane)
   Genes: A0A1G4MFP8_LACFM

6. elongase II (3-oxooctadecanoyl-CoA) (No1)
   malonyl-CoA [endoplasmic reticulum membrane] + H+ [endoplasmic reticulum membrane] + palmitoyl-CoA [endoplasmic reticulum membrane] + 3.8052e-05 prot_A0A1G4MHC4 [cytoplasm] → CO2 [endoplasmic reticulum membrane] + CoA [endoplasmic reticulum membrane] + 3-oxooctadecanoyl-CoA [endoplasmic reticulum membrane]
   Genes: A0A1G4MHC4_LACFM

7. trans-2-enoyl-CoA reductase (n-C18:0CoA), EC 1.3.1.93
   H+ + NADPH + trans-octadec-2-enoyl-CoA → stearoyl-CoA + NADP(+)  (endoplasmic reticulum membrane)
   Genes: A0A1G4MFP8_LACFM

8. elongase II or III (3-oxoicosanoyl-CoA) (arm)
   malonyl-CoA + H+ + stearoyl-CoA → pmet_r_2157  (endoplasmic reticulum membrane)
   Genes: A0A1G4MHC4_LACFM or A0A1G4MDB4_LACFM

9. elongase II or III (3-oxoicosanoyl-CoA) (No1)
   3.8052e-05 prot_A0A1G4MHC4 [cytoplasm] + pmet_r_2157 [endoplasmic reticulum membrane] → CO2 [endoplasmic reticulum membrane] + CoA [endoplasmic reticulum membrane] + 3-oxoicosanoyl-CoA [endoplasmic reticulum membrane]
   Genes: A0A1G4MHC4_LACFM

10. elongase II or III (3-oxoicosanoyl-CoA) (No2)
   pmet_r_2157 [endoplasmic reticulum membrane] + 3.8052e-05 prot_A0A1G4MDB4 [cytoplasm] → CO2 [endoplasmic reticulum membrane] + CoA [endoplasmic reticulum membrane] + 3-oxoicosanoyl-CoA [endoplasmic reticulum membrane]
   Genes: A0A1G4MDB4_LACFM

11. trans-2-enoyl-CoA reductase (n-C20:0CoA), EC 1.3.1.93
   H+ + NADPH + trans-icos-2-enoyl-CoA → icosanoyl-CoA + NADP(+)  (endoplasmic reticulum membrane)
   Genes: A0A1G4MFP8_LACFM

12. elongase II or III (3-oxodocosanoyl-CoA) (arm)
   malonyl-CoA + H+ + icosanoyl-CoA → pmet_r_2158  (endoplasmic reticulum membrane)
   Genes: A0A1G4MHC4_LACFM or A0A1G4MDB4_LACFM

13. elongase II or III (3-oxodocosanoyl-CoA) (No1)
   3.8052e-05 prot_A0A1G4MHC4 [cytoplasm] + pmet_r_2158 [endoplasmic reticulum membrane] → CO2 [endoplasmic reticulum membrane] + CoA [endoplasmic reticulum membrane] + 3-oxodocosanoyl-CoA [endoplasmic reticulum membrane]
   Genes: A0A1G4MHC4_LACFM

14. elongase II or III (3-oxodocosanoyl-CoA) (No2)
   3.8052e-05 prot_A0A1G4MDB4 [cytoplasm] + pmet_r_2158 [endoplasmic reticulum membrane] → CO2 [endoplasmic reticulum membrane] + CoA [endoplasmic reticulum membrane] + 3-oxodocosanoyl-CoA [endoplasmic reticulum membrane]
   Genes: A0A1G4MDB4_LACFM

15. trans-2-enoyl-CoA reductase (n-C22:0CoA), EC 1.3.1.93
   H+ + NADPH + trans-docos-2-enoyl-CoA → docosanoyl-CoA + NADP(+)  (endoplasmic reticulum membrane)
   Genes: A0A1G4MFP8_LACFM

16. elongase II or III (3-oxotetracosanoyl-CoA) (arm)
   malonyl-CoA + H+ + docosanoyl-CoA → pmet_r_2159  (endoplasmic reticulum membrane)
   Genes: A0A1G4MHC4_LACFM or A0A1G4MDB4_LACFM

17. elongase II or III (3-oxotetracosanoyl-CoA) (No1)
   3.8052e-05 prot_A0A1G4MHC4 [cytoplasm] + pmet_r_2159 [endoplasmic reticulum membrane] → CO2 [endoplasmic reticulum membrane] + CoA [endoplasmic reticulum membrane] + 3-oxotetracosanoyl-CoA [endoplasmic reticulum membrane]
   Genes: A0A1G4MHC4_LACFM

18. elongase II or III (3-oxotetracosanoyl-CoA) (No2)
   3.8052e-05 prot_A0A1G4MDB4 [cytoplasm] + pmet_r_2159 [endoplasmic reticulum membrane] → CO2 [endoplasmic reticulum membrane] + CoA [endoplasmic reticulum membrane] + 3-oxotetracosanoyl-CoA [endoplasmic reticulum membrane]
   Genes: A0A1G4MDB4_LACFM

19. trans-2-enoyl-CoA reductase (n-C24:0CoA), EC 1.3.1.93
   H+ + NADPH + trans-tetracos-2-enoyl-CoA → tetracosanoyl-CoA + NADP(+)  (endoplasmic reticulum membrane)
   Genes: A0A1G4MFP8_LACFM

20. elongase III (3-oxohexacosanoyl-CoA) (No1)
   malonyl-CoA [endoplasmic reticulum membrane] + H+ [endoplasmic reticulum membrane] + tetracosanoyl-CoA [endoplasmic reticulum membrane] + 3.8052e-05 prot_A0A1G4MDB4 [cytoplasm] → CO2 [endoplasmic reticulum membrane] + CoA [endoplasmic reticulum membrane] + 3-oxohexacosanoyl-CoA [endoplasmic reticulum membrane]
   Genes: A0A1G4MDB4_LACFM

21. trans-2-enoyl-CoA reductase (n-C26:0CoA), EC 1.3.1.93
   H+ + NADPH + trans-hexacos-2-enoyl-CoA → NADP(+) + hexacosanoyl-CoA  (endoplasmic reticulum membrane)
   Genes: A0A1G4MFP8_LACFM

22. B-hydroxyacyl-CoA dehydratase (trans-tetradec-2-enoyl-CoA) (No1)
   (S)-3-hydroxytetradecanoyl-CoA [endoplasmic reticulum membrane] + 1.382e-10 prot_A0A1G4MA97 [cytoplasm] → H2O [endoplasmic reticulum membrane] + trans-tetradec-2-enoyl-CoA [endoplasmic reticulum membrane]
   Genes: A0A1G4MA97_LACFM

23. B-hydroxyacyl-CoA dehydratase (trans-tetradec-2-enoyl-CoA) (reversible) (No1)
   H2O [endoplasmic reticulum membrane] + trans-tetradec-2-enoyl-CoA [endoplasmic reticulum membrane] + 1.382e-10 prot_A0A1G4MA97 [cytoplasm] → (S)-3-hydroxytetradecanoyl-CoA [endoplasmic reticulum membrane]
   Genes: A0A1G4MA97_LACFM

24. B-hydroxyacyl-CoA dehydratase (trans-hexadec-2-enoyl-CoA) (No1)
   (S)-3-hydroxypalmitoyl-CoA [endoplasmic reticulum membrane] + 1.382e-10 prot_A0A1G4MA97 [cytoplasm] → H2O [endoplasmic reticulum membrane] + trans-hexadec-2-enoyl-CoA [endoplasmic reticulum membrane]
   Genes: A0A1G4MA97_LACFM

25. B-hydroxyacyl-CoA dehydratase (trans-hexadec-2-enoyl-CoA) (reversible) (No1)
   H2O [endoplasmic reticulum membrane] + trans-hexadec-2-enoyl-CoA [endoplasmic reticulum membrane] + 1.382e-10 prot_A0A1G4MA97 [cytoplasm] → (S)-3-hydroxypalmitoyl-CoA [endoplasmic reticulum membrane]
   Genes: A0A1G4MA97_LACFM

26. B-hydroxyacyl-CoA dehydratase (trans-octadec-2-enoyl-CoA) (No1)
   3-hydroxyoctadecanoyl-CoA [endoplasmic reticulum membrane] + 1.382e-10 prot_A0A1G4MA97 [cytoplasm] → H2O [endoplasmic reticulum membrane] + trans-octadec-2-enoyl-CoA [endoplasmic reticulum membrane]
   Genes: A0A1G4MA97_LACFM

27. B-hydroxyacyl-CoA dehydratase (trans-octadec-2-enoyl-CoA) (reversible) (No1)
   H2O [endoplasmic reticulum membrane] + trans-octadec-2-enoyl-CoA [endoplasmic reticulum membrane] + 1.382e-10 prot_A0A1G4MA97 [cytoplasm] → 3-hydroxyoctadecanoyl-CoA [endoplasmic reticulum membrane]
   Genes: A0A1G4MA97_LACFM

28. B-hydroxyacyl-CoA dehydratase (trans-icos-2-enoyl-CoA) (No1)
   3-hydroxyicosanoyl-CoA [endoplasmic reticulum membrane] + 1.382e-10 prot_A0A1G4MA97 [cytoplasm] → H2O [endoplasmic reticulum membrane] + trans-icos-2-enoyl-CoA [endoplasmic reticulum membrane]
   Genes: A0A1G4MA97_LACFM

29. B-hydroxyacyl-CoA dehydratase (trans-icos-2-enoyl-CoA) (reversible) (No1)
   H2O [endoplasmic reticulum membrane] + trans-icos-2-enoyl-CoA [endoplasmic reticulum membrane] + 1.382e-10 prot_A0A1G4MA97 [cytoplasm] → 3-hydroxyicosanoyl-CoA [endoplasmic reticulum membrane]
   Genes: A0A1G4MA97_LACFM

30. B-hydroxyacyl-CoA dehydratase (trans-docos-2-enoyl-CoA) (No1)
   3-hydroxydocosanoyl-CoA [endoplasmic reticulum membrane] + 1.382e-10 prot_A0A1G4MA97 [cytoplasm] → H2O [endoplasmic reticulum membrane] + trans-docos-2-enoyl-CoA [endoplasmic reticulum membrane]
   Genes: A0A1G4MA97_LACFM

31. B-hydroxyacyl-CoA dehydratase (trans-docos-2-enoyl-CoA) (reversible) (No1)
   H2O [endoplasmic reticulum membrane] + trans-docos-2-enoyl-CoA [endoplasmic reticulum membrane] + 1.382e-10 prot_A0A1G4MA97 [cytoplasm] → 3-hydroxydocosanoyl-CoA [endoplasmic reticulum membrane]
   Genes: A0A1G4MA97_LACFM

32. B-hydroxyacyl-CoA dehydratase (trans-tetracos-2-enoyl-CoA) (No1)
   3-hydroxytetracosanoyl-CoA [endoplasmic reticulum membrane] + 1.382e-10 prot_A0A1G4MA97 [cytoplasm] → H2O [endoplasmic reticulum membrane] + trans-tetracos-2-enoyl-CoA [endoplasmic reticulum membrane]
   Genes: A0A1G4MA97_LACFM

33. B-hydroxyacyl-CoA dehydratase (trans-tetracos-2-enoyl-CoA) (reversible) (No1)
   H2O [endoplasmic reticulum membrane] + trans-tetracos-2-enoyl-CoA [endoplasmic reticulum membrane] + 1.382e-10 prot_A0A1G4MA97 [cytoplasm] → 3-hydroxytetracosanoyl-CoA [endoplasmic reticulum membrane]
   Genes: A0A1G4MA97_LACFM

34. B-hydroxyacyl-CoA dehydratase (trans-hexacos-2-enoyl-CoA) (No1)
   (S)-3-hydroxyhexacosanoyl-CoA [endoplasmic reticulum membrane] + 1.382e-10 prot_A0A1G4MA97 [cytoplasm] → H2O [endoplasmic reticulum membrane] + trans-hexacos-2-enoyl-CoA [endoplasmic reticulum membrane]
   Genes: A0A1G4MA97_LACFM

35. B-hydroxyacyl-CoA dehydratase (trans-hexacos-2-enoyl-CoA) (reversible) (No1)
   H2O [endoplasmic reticulum membrane] + trans-hexacos-2-enoyl-CoA [endoplasmic reticulum membrane] + 1.382e-10 prot_A0A1G4MA97 [cytoplasm] → (S)-3-hydroxyhexacosanoyl-CoA [endoplasmic reticulum membrane]
   Genes: A0A1G4MA97_LACFM

Genes: A0A1G4MCS3_LACFM, A0A1G4MFP8_LACFM, A0A1G4MHC4_LACFM, A0A1G4MDB4_LACFM, A0A1G4MA97_LACFM

Subsystem: Fatty acid elongation